Organism: Chryseobacterium potabilaquae. Proteins placed by automatic annotation (unreviewed entries).

Sub-pathway: glutaryl-CoA from L-lysine
Step 6 of 6: dihydrolipoyllysine-residue succinyltransferase (EC 2.3.1.61). Genes: sucB (CHRY9293_02083, A0A6N4X8U1)
  N(6)-[(R)-dihydrolipoyl]-L-lysyl-[protein] + succinyl-CoA = N(6)-[(R)-S(8)-succinyldihydrolipoyl]-L-lysyl-[protein] + CoA [RHEA:15213]

Pathway: L-lysine degradation via saccharopine pathway (amino-acid degradation) in Chryseobacterium potabilaquae.
